L-threonine biosynthesis in Georhizobium profundi

Class: Amino-acid biosynthesis. Proteins placed by automatic annotation (unreviewed entries).

Sub-pathway: L-threonine from L-aspartate
Step 1 of 5: aspartate kinase (EC 2.7.2.4). Genes: D5400_20740 (A0A3Q8XR72)
  L-aspartate + ATP = 4-phospho-L-aspartate + ADP [RHEA:23776]
Step 2 of 5: aspartate-semialdehyde dehydrogenase (EC 1.2.1.11). Genes: asd (D5400_02765, A0A3Q8XLV1)
  L-aspartate 4-semialdehyde + phosphate + NADP(+) = 4-phospho-L-aspartate + NADPH + H(+) [RHEA:24284]
Step 4 of 5: homoserine kinase (EC 2.7.1.39). Genes: thrB (D5400_17290, A0A3Q8XQ92)
  L-homoserine + ATP = O-phospho-L-homoserine + ADP + H(+) [RHEA:13985]
Step 5 of 5: threonine synthase (EC 4.2.3.1). Genes: D5400_17250 (A0A3S9BAE1)
  O-phospho-L-homoserine + H2O = L-threonine + phosphate [RHEA:10840]

Not placed at a step:
Other members. Genes: D5400_14335 (A0A3Q8XPH5)
